Organism: Cryptococcus wingfieldii CBS 7118. Proteins placed by automatic annotation (unreviewed entries).

Sub-pathway: D-ribose 5-phosphate from beta-D-ribopyranose
Step 2 of 2: ribokinase (EC 2.7.1.15). Genes: L198_03158 (A0A1E3JIW9)
  D-ribose + ATP = D-ribose 5-phosphate + ADP + H(+) [RHEA:13697]

Pathway: D-ribose degradation (carbohydrate metabolism) in Cryptococcus wingfieldii CBS 7118.
